Pyrroloquinoline quinone biosynthesis in Pontibaca methylaminivorans

Class: Cofactor biosynthesis. Proteins placed by automatic annotation (unreviewed entries).

Member: pyrroloquinoline-quinone synthase (EC 1.3.3.11). Genes: pqqC (SAMN05421849_0741, A0A1R3WH37)
  6-(2-amino-2-carboxyethyl)-7,8-dioxo-1,2,3,4,7,8-hexahydroquinoline-2,4-dicarboxylate + 3 O2 = pyrroloquinoline quinone + 2 H2O2 + 2 H2O + H(+) [RHEA:10692]
Member: PqqA peptide cyclase (EC 1.21.98.4). Genes: pqqE (SAMN05421849_0743, A0A1R3WHX8)
  [PQQ precursor protein] + S-adenosyl-L-methionine = E-Y cross-linked-[PQQ precursor protein] + 5'-deoxyadenosine + L-methionine + H(+) [RHEA:56836]
Other members. Genes: SAMN05421849_0742 (A0A1R3WHP0), pqqB (SAMN05421849_0740, A0A1R3WJ55)
